AGORA2 Enterococcus caccae ATCC BAA 1240: Exchange/demand reaction
Organism: Enterococcus caccae ATCC BAA 1240
160 reactions and 115 genes.

reaction | equation | compartment | EC | gene rule | PMID
DM_atp_c_: Demand for ATP, Cytosolic | ATP + H2O -> ADP + H+ + phosphate | cytosol | - | - | -
dreplication: DNA replication | -> DNA replication | cytosol | - | g.30368.CDS.2745 and g.30368.CDS.967 and g.30368.CDS.320 and g.30368.CDS.277 and g.30368.CDS.253 and g.30368.CDS.2887 and g.30368.CDS.492 and g.30368.CDS.2891 and g.30368.CDS.541 and g.30368.CDS.39 and g.30368.CDS.2337 and g.30368.CDS.522 and g.30368.CDS.895 and unknown gene and g.30368.CDS.2750 and g.30368.CDS.703 and g.30368.CDS.657 and g.30368.CDS.2035 and g.30368.CDS.2017 and g.30368.CDS.2232 and g.30368.CDS.216 and g.30368.CDS.477 and (g.30368.CDS.800 or g.30368.CDS.257) | -
pbiosynthesis: Protein biosynthesis | -> Protein biosynthesis | cytosol | - | g.30368.CDS.2569 and g.30368.CDS.1356 and g.30368.CDS.374 and g.30368.CDS.2459 and g.30368.CDS.2646 and g.30368.CDS.789 and g.30368.CDS.2767 and g.30368.CDS.2765 and g.30368.CDS.231 and g.30368.CDS.2455 and g.30368.CDS.2439 and g.30368.CDS.923 and g.30368.CDS.2799 and g.30368.CDS.1191 and g.30368.CDS.731 and g.30368.CDS.2813 and g.30368.CDS.1113 and g.30368.CDS.2228 and g.30368.CDS.1938 and g.30368.CDS.233 and g.30368.CDS.1309 and g.30368.CDS.1298 and g.30368.CDS.2063 and (g.30368.CDS.200 or g.30368.CDS.885) and g.30368.CDS.2164 and g.30368.CDS.1447 and g.30368.CDS.2911 and g.30368.CDS.2861 and g.30368.CDS.103 and g.30368.CDS.1981 and g.30368.CDS.1633 and g.30368.CDS.2037 and g.30368.CDS.659 and g.30368.CDS.189 and g.30368.CDS.750 and g.30368.CDS.887 and g.30368.CDS.2656 and g.30368.CDS.1722 and (g.30368.CDS.1179 or g.30368.CDS.2930) and g.30368.CDS.925 and g.30368.CDS.2350 and g.30368.CDS.2483 and g.30368.CDS.1441 and g.30368.CDS.2145 and g.30368.CDS.2628 and g.30368.CDS.2726 and g.30368.CDS.1295 and g.30368.CDS.2466 and g.30368.CDS.344 and g.30368.CDS.2910 and g.30368.CDS.2024 and g.30368.CDS.2113 and g.30368.CDS.2211 and g.30368.CDS.2839 and g.30368.CDS.2309 and g.30368.CDS.2498 and g.30368.CDS.2912 and g.30368.CDS.150 and g.30368.CDS.2313 and g.30368.CDS.2668 and g.30368.CDS.2231 and g.30368.CDS.2607 and g.30368.CDS.2941 and g.30368.CDS.2333 and g.30368.CDS.2338 and g.30368.CDS.2784 and g.30368.CDS.1151 and g.30368.CDS.141 and g.30368.CDS.2100 and g.30368.CDS.354 and g.30368.CDS.825 and g.30368.CDS.2783 and g.30368.CDS.3015 and g.30368.CDS.49 and g.30368.CDS.2437 and g.30368.CDS.2876 and g.30368.CDS.1384 | -
rtranscription: RNA transcription | -> RNA transcription | cytosol | - | (g.30368.CDS.2469 or g.30368.CDS.1535) and g.30368.CDS.2523 and g.30368.CDS.188 and unknown gene and g.30368.CDS.2084 and g.30368.CDS.847 and g.30368.CDS.2191 and g.30368.CDS.2009 and g.30368.CDS.897 and g.30368.CDS.2398 and g.30368.CDS.2115 and g.30368.CDS.1369 and g.30368.CDS.2291 | -
Boundary reactions, cytosol, leaves the system: 4-Hydroxy-benzyl alcohol; 5-Methylthio-D-ribose; Hydroquinone; Sodium; L-homocysteine; teichuronic acid (GlcA + GalNac, 45 repeating unit).
Boundary reactions, cytosol, both ways: 4,5-dihydroxy-2,3-pentanedione; Produced biomass; Peptidoglycan polymer (n-1 subunits).
Boundary reactions, extracellular space, both ways: 1,5-Diaminopentane; L-dopa; 4-Aminobenzoate; 4-hydroxybenzoate; 5-Fluorouracil; 7-Aminoclonazepam; Acetate; Acetaldehyde; N-acetyl-D-glucosamine; (R)-Acetoin; Adenosine; Adenosylcobalamin; L-alanyl-L-aspartate; L-alanyl-L-glutamine; L-alanyl-L-glutamate; L-alanylglycine; L-alanyl-L-histidine; L-alanyl-L-leucine; L-alanyl-L-threonine; Allantoin; 7-Amino Nitrozepam; L-arabinose; Arbutin; Arsenobetaine; L-asparagine; Biotin; calcium(2+); Cob(I)alamin; Cob(II)alamin; Cadmium; cellobiose; L-cysteinylglycine; Chloramphenicol; Choline; Choline sulfate; Chloride; Carbon dioxide; Co2+; L-Carnitine; cytosine; crotonobetaine; Cu2+; Cytidine; Clonazepam; 2-deoxyadenosine; Deoxycytidine; Dextrin; Gemcitabine; 2,2-Difluorodeoxyuridine; Deoxyguanosine; Deoxyinosine; Dopamine; Deoxyuridine; Ethanol; 5-Fluorocytosine; Fe2+; Fe3+; Ferrichrome; Folate; Formate; D-Fructose; L-Fucose 1-phosphate; D-Glucose 6-phosphate; galactitol; D-Glucosamine; gamma-butyrobetaine; D-glucose; L-glutamine; Glycyl-L-asparagine; Glycyl-L-aspartate; glycine betaine; Glycerol; Gly-Cys; Glycyl-L-glutamine; Glycyl-L-glutamate; Glycylleucine; Glycyl-L-methionine; Glycylphenylalanine; Glycylproline; Glycyl-L-tyrosine; Guanine; proton; Water; Hg2+; L-histidine; Hypoxanthine; L-isoleucine; Inosine; potassium; L-lactate; L-leucine; Maltose; Maltohexaose; maltotriose; D-Mannose; D-Mannose 6-phosphate; mannotriose (beta-1,4); D-Methionine; L-methionine; L-methionyl-L-alanine; L-Methionine Sulfoxide; magnesium; Mn2+; D-Mannitol; Menaquinone 8; Sodium; Nicotinate; Nitrosochloramphenicol; Ammonium; NMN; Nitrite; Nitrazepam, Benzalin, Neozepam; O2; octadecanoate (n-C18:0); Lead; L-phenylalanine; Protoheme; hydrogenphosphate; (R)-Pantothenate; Diphosphate; L-proline; Putrescine; Pyridoxamine; Pyridoxal; Pyridoxine; Pyruvate; D-ribose; Riboflavin; Salicin; D-glucitol; Siroheme; sulfate; Spermidine; Stachyose; Succinate; Sucrose; Thiamin; Thymidine; trimethylamine; Trehalose; L-tyrosine; uracil; Urea; Uridine; L-valine; Xanthine; Zinc.

Genes: g.30368.CDS.2745, g.30368.CDS.967, g.30368.CDS.320, g.30368.CDS.277, g.30368.CDS.253, g.30368.CDS.2887, g.30368.CDS.492, g.30368.CDS.2891, g.30368.CDS.541, g.30368.CDS.39, g.30368.CDS.2337, g.30368.CDS.522, g.30368.CDS.895, g.30368.CDS.2750, g.30368.CDS.703, g.30368.CDS.657, g.30368.CDS.2035, g.30368.CDS.2017, g.30368.CDS.2232, g.30368.CDS.216, g.30368.CDS.477, g.30368.CDS.800, g.30368.CDS.257, g.30368.CDS.2569, g.30368.CDS.1356, g.30368.CDS.374, g.30368.CDS.2459, g.30368.CDS.2646, g.30368.CDS.789, g.30368.CDS.2767, g.30368.CDS.2765, g.30368.CDS.231, g.30368.CDS.2455, g.30368.CDS.2439, g.30368.CDS.923, g.30368.CDS.2799, g.30368.CDS.1191, g.30368.CDS.731, g.30368.CDS.2813, g.30368.CDS.1113, g.30368.CDS.2228, g.30368.CDS.1938, g.30368.CDS.233, g.30368.CDS.1309, g.30368.CDS.1298, g.30368.CDS.2063, g.30368.CDS.200, g.30368.CDS.885, g.30368.CDS.2164, g.30368.CDS.1447, g.30368.CDS.2911, g.30368.CDS.2861, g.30368.CDS.103, g.30368.CDS.1981, g.30368.CDS.1633, g.30368.CDS.2037, g.30368.CDS.659, g.30368.CDS.189, g.30368.CDS.750, g.30368.CDS.887, g.30368.CDS.2656, g.30368.CDS.1722, g.30368.CDS.1179, g.30368.CDS.2930, g.30368.CDS.925, g.30368.CDS.2350, g.30368.CDS.2483, g.30368.CDS.1441, g.30368.CDS.2145, g.30368.CDS.2628, g.30368.CDS.2726, g.30368.CDS.1295, g.30368.CDS.2466, g.30368.CDS.344, g.30368.CDS.2910, g.30368.CDS.2024, g.30368.CDS.2113, g.30368.CDS.2211, g.30368.CDS.2839, g.30368.CDS.2309, g.30368.CDS.2498, g.30368.CDS.2912, g.30368.CDS.150, g.30368.CDS.2313, g.30368.CDS.2668, g.30368.CDS.2231, g.30368.CDS.2607, g.30368.CDS.2941, g.30368.CDS.2333, g.30368.CDS.2338, g.30368.CDS.2784, g.30368.CDS.1151, g.30368.CDS.141, g.30368.CDS.2100, g.30368.CDS.354, g.30368.CDS.825, g.30368.CDS.2783, g.30368.CDS.3015, g.30368.CDS.49, g.30368.CDS.2437, g.30368.CDS.2876, g.30368.CDS.1384, g.30368.CDS.2469, g.30368.CDS.1535, g.30368.CDS.2523, g.30368.CDS.188, g.30368.CDS.2084, g.30368.CDS.847, g.30368.CDS.2191, g.30368.CDS.2009, g.30368.CDS.897, g.30368.CDS.2398, g.30368.CDS.2115, g.30368.CDS.1369, g.30368.CDS.2291